Pyrimidine catabolism in Paenibacillus sp JDR 2
Subsystem of AGORA2 Paenibacillus sp JDR 2, a genome-scale metabolic model of Paenibacillus sp JDR 2, version 2.01. It holds 19 reactions and 15 genes.
Reactions are grouped by the subsystem they have in other AGORA2 strains.

- cytosine + H2O + H+ -> Ammonium + uracil in the cytoplasm. Cytosine Deaminase (EC 3.5.4.1), encoded by PJDR2_RS16430 or PJDR2_RS18230 or PJDR2_RS18255 or PJDR2_RS30840 or PJDR2_RS30825 or PJDR2_RS16435.
- 5,6-dihydrouracil + NADP+ <-> H+ + NADPH + uracil in the cytoplasm. Dihydrouracil Dehydrogenase (NADP) (EC 1.3.1.2), encoded by PJDR2_RS23600.
- phosphate + Uridine <-> alpha-D-Ribose 1-phosphate + uracil in the cytoplasm. Pyrimidine-Nucleoside Phosphorylase (Uracil) (EC 2.4.2.2, 2.4.2.3), encoded by PJDR2_RS11890.
- cytosine + alpha-D-Ribose 1-phosphate <-> Cytidine + phosphate in the cytoplasm. pyrimidine nucleoside phosphorylase cytosine (EC 2.4.2.2), encoded by PJDR2_RS11890.
- Cytidine + H2O + H+ -> Ammonium + Uridine in the cytoplasm. Cytidine Deaminase (EC 3.5.4.5), encoded by PJDR2_RS11390.
- 5,6-dihydrouracil + H2O -> N-carbamoyl-beta-alaninate + H+ in the cytoplasm. Dihydropyrimidinase (5, 6-Dihydrouracil) (EC 3.5.2.2), encoded by PJDR2_RS23595.
- 5,6-dihydrothymine + H2O -> 3-Ureidoisobutyrate + H+ in the cytoplasm. Dihydropyrimidinase (Dihydrothymine) (EC 3.5.2.2), encoded by PJDR2_RS23595.
- 5,6-dihydrothymine + NADP+ <-> H+ + NADPH + Thymine in the cytoplasm. Dihydrothymin Dehydrogenase (NADP) (EC 1.3.1.2), encoded by PJDR2_RS23600.
- dUTP + H2O -> dUMP + H+ + Diphosphate in the cytoplasm. DUTP Diphosphatase (EC 3.6.1.-, 3.6.1.23, 3.6.1.9), encoded by PJDR2_RS17140.
- dCMP + H2O + H+ <-> dUMP + Ammonium in the cytoplasm. DCMP Deaminase (EC 3.5.4.12), encoded by PJDR2_RS11185.
- dUMP + H2O -> Deoxyuridine + phosphate in the cytoplasm. 5-Nucleotidase (dUMP) (EC 3.1.3.5, 3.1.3.89), encoded by PJDR2_RS02340.
- 5-Methylcytosine + H2O + H+ -> Ammonium + Thymine in the cytoplasm. 5-Methylcytosine aminohydrolase (EC 3.5.4.1), encoded by PJDR2_RS30825 or PJDR2_RS30840 or PJDR2_RS18255 or PJDR2_RS16435 or PJDR2_RS18230 or PJDR2_RS16430.
- CMP + H2O -> Cytidine + phosphate in the cytoplasm. 5-Nucleotidase (CMP) (EC 3.1.3.5, 3.1.3.91), encoded by PJDR2_RS02340.
- dTMP + H2O -> phosphate + Thymidine in the cytoplasm. 5-Nucleotidase (dTMP) (EC 3.1.3.35, 3.1.3.5, 3.1.3.89), encoded by PJDR2_RS02340.
- H2O + P1,P4-Bis(5-uridyl) tetraphosphate; UppppU <-> 2 H+ + UMP + UTP in the cytoplasm. P1,P4-Bis(5-nucleosyl)-tetraphosphate nucleotidohydrolase (EC 3.6.1.17), encoded by PJDR2_RS19845.
- H2O + UMP -> phosphate + Uridine in the cytoplasm. 5-Nucleotidase (UMP) (EC 3.1.3.5), encoded by PJDR2_RS02340.
- Deoxycytidine + H2O + H+ -> Deoxyuridine + Ammonium in the cytoplasm. Deoxycytidine Deaminase (EC 3.5.4.5), encoded by PJDR2_RS11390.
- dCMP + H2O -> Deoxycytidine + phosphate in the cytoplasm. 5-Nucleotidase (dCMP) (EC 3.1.3.5, 3.1.3.89), encoded by PJDR2_RS02340.
- ATP + Deoxycytidine -> ADP + dCMP + H+ in the cytoplasm. ATP:Deoxycitidine 5-Phosphotransferase (EC 2.7.1.74), encoded by PJDR2_RS06680.